Selenocysteinyl-tRNA(Sec) biosynthesis in Ornithinicoccus hortensis

Class: Aminoacyl-tRNA biosynthesis. Proteins placed by automatic annotation (unreviewed entries).

Sub-pathway: L-seryl-tRNA(Sec) from L-serine and tRNA(Sec)
Step 1 of 1: serine--tRNA ligase (EC 6.1.1.11). Genes: serS (FB467_0621, A0A542YN73)
  tRNA(Sec) + L-serine + ATP = L-seryl-tRNA(Sec) + AMP + diphosphate + H(+) [RHEA:42580]
  tRNA(Ser) + L-serine + ATP = L-seryl-tRNA(Ser) + AMP + diphosphate + H(+) [RHEA:12292]

Sub-pathway: selenocysteinyl-tRNA(Sec) from L-seryl-tRNA(Sec) (bacterial route)
Step 1 of 1: L-seryl-tRNA(Sec) selenium transferase (EC 2.9.1.1). Genes: selA (FB467_1405, A0A542YQH0)
  L-seryl-tRNA(Sec) + selenophosphate + H(+) = L-selenocysteinyl-tRNA(Sec) + phosphate [RHEA:22728]
